Glycolysis in Schistocephalus solidus

Class: Carbohydrate degradation. Proteins placed by automatic annotation (unreviewed entries).

Sub-pathway: D-glyceraldehyde 3-phosphate and glycerone phosphate from D-glucose
Step 1 of 4: hexokinase (EC 2.7.1.1); glucokinase (EC 2.7.1.2). Genes: SSLN_LOCUS2591 (A0A183SEE3), SSLN_LOCUS3910 (A0A183SI62), SSLN_LOCUS6040 (A0A183SP92), SSLN_LOCUS15044 (A0A183TEZ6)
  D-glucose + ATP = D-glucose 6-phosphate + ADP + H(+) [RHEA:17825]
  a D-hexose + ATP = a D-hexose 6-phosphate + ADP + H(+) [RHEA:22740]
  D-fructose + ATP = D-fructose 6-phosphate + ADP + H(+) [RHEA:16125]
Step 2 of 4: glucose-6-phosphate isomerase (EC 5.3.1.9). Genes: pgi (SSLN_LOCUS17590, A0A3P7DBR3)
  alpha-D-glucose 6-phosphate = beta-D-fructose 6-phosphate [RHEA:11816]
Step 3 of 4: 6-phosphofructokinase (EC 2.7.1.11). Genes: SSLN_LOCUS6836 (A0A183SRI8), SSLN_LOCUS10439 (A0A183T1U1)
  beta-D-fructose 6-phosphate + ATP = beta-D-fructose 1,6-bisphosphate + ADP + H(+) [RHEA:16109]
Step 4 of 4: fructose-bisphosphate aldolase (EC 4.1.2.13). Genes: SSLN_LOCUS3214 (A0A183SG66), SSLN_LOCUS15957 (A0A183THK9), SSLN_LOCUS16636 (A0A183TJI8), SSLN_LOCUS17018 (A0A183TKM0), SSLN_LOCUS19203 (A0A183TRV5)
  beta-D-fructose 1,6-bisphosphate = D-glyceraldehyde 3-phosphate + dihydroxyacetone phosphate [RHEA:14729]

Sub-pathway: D-glyceraldehyde 3-phosphate from glycerone phosphate
Step 1 of 1: triose-phosphate isomerase (EC 5.3.1.1). Genes: SSLN_LOCUS8555 (A0A183SWF7), SSLN_LOCUS8556 (A0A183SWF8)
  D-glyceraldehyde 3-phosphate = dihydroxyacetone phosphate [RHEA:18585]

Sub-pathway: pyruvate from D-glyceraldehyde 3-phosphate
Step 1 of 5: glyceraldehyde-3-phosphate dehydrogenase (phosphorylating) (EC 1.2.1.12); glyceraldehyde-3-phosphate dehydrogenase (NAD(P)(+)) (phosphorylating) (EC 1.2.1.59). Genes: SSLN_LOCUS3409 (A0A183SGR1), SSLN_LOCUS3412 (A0A183SGR4)
  D-glyceraldehyde 3-phosphate + phosphate + NAD(+) = (2R)-3-phospho-glyceroyl phosphate + NADH + H(+) [RHEA:10300]
Step 2 of 5: phosphoglycerate kinase (EC 2.7.2.3). Genes: SSLN_LOCUS4603 (A0A0V0J3T0)
  (2R)-3-phosphoglycerate + ATP = (2R)-3-phospho-glyceroyl phosphate + ADP [RHEA:14801]
Step 5 of 5: pyruvate kinase (EC 2.7.1.40). Genes: SSLN_LOCUS13233 (A0A183T9T5)
  pyruvate + ATP = phosphoenolpyruvate + ADP + H(+) [RHEA:18157]

Not placed at a step:
Other members. Genes: SSLN_LOCUS3936 (A0A183SI88), SSLN_LOCUS4493 (A0A183SJU5), SSLN_LOCUS7237 (A0A183SSN9), SSLN_LOCUS10321 (A0A183T1H3), SSLN_LOCUS11015 (A0A183T3G7), SSLN_LOCUS14080 (A0A183TC82), SSLN_LOCUS14643 (A0A183TDU5), SSLN_LOCUS16498 (A0A183TJ50), SSLN_LOCUS14392 (A0A3P7ENB0)
